Organism: Ditibartonella choladocola. Proteins placed by automatic annotation (unreviewed entries).

Sub-pathway: L-serine from 3-phospho-D-glycerate
Step 1 of 3: phosphoglycerate dehydrogenase (EC 1.1.1.95); 2-oxoglutarate reductase (EC 1.1.1.399). Genes: BBC0122_021640 (A0A1U9MKI8)
  (2R)-3-phosphoglycerate + NAD(+) = 3-phosphooxypyruvate + NADH + H(+) [RHEA:12641]
  (R)-2-hydroxyglutarate + NAD(+) = 2-oxoglutarate + NADH + H(+) [RHEA:49612]
Step 2 of 3: phosphoserine transaminase (EC 2.6.1.52). Genes: BBC0122_021650 (A0A1U9MKK0)
  O-phospho-L-serine + 2-oxoglutarate = 3-phosphooxypyruvate + L-glutamate [RHEA:14329]
  4-(phosphooxy)-L-threonine + 2-oxoglutarate = (R)-3-hydroxy-2-oxo-4-phosphooxybutanoate + L-glutamate [RHEA:16573]
Step 3 of 3: phosphoserine phosphatase (EC 3.1.3.3). Genes: BBC0122_010170 (A0A1U9MHE3)
  O-phospho-L-serine + H2O = L-serine + phosphate [RHEA:21208]
  O-phospho-D-serine + H2O = D-serine + phosphate [RHEA:24873]

Pathway: L-serine biosynthesis (amino-acid biosynthesis) in Ditibartonella choladocola.
